Prednisone ADME

Organism: Caenorhabditis elegans
Source: Reactome R-CEL-9757110

Inferred computationally, by protein orthology, from the curated human pathway; names of forms and residue numbers follow that pathway's proteins.

PMID: 7588203, 9543163, 31701669, 17387693, 12466373, 378499, 25800201

Part of: Drug ADME

Steps in order:

Step 1. AKR1C1 hydrogenates PREDN,PREDL
PREDN,PREDL (hepatocyte) + H+ + NADPH => NADP+ + 20H-PREDN,PREDL
Takes place in: cytosol
Enzyme or catalyst: Homologues of AKR1C4, steroid dehydrogenase activity, acting on the CH-OH group of donors, NAD or NADP as acceptor (EC 1.1.1)
Where:
  PREDN,PREDL (hepatocyte) = any of prednisone, prednisolone
  prednisone = prednisone [Guide to Pharmacology:7096]
  prednisolone = prednisolone [Guide to Pharmacology:2866]
  20H-PREDN,PREDL = any of 20αH-PREDN, 20βH-PREDN, 20αH-PREDL, 20βH-PREDL
  20αH-PREDN = 20alpha-dihydroprednisone
  20βH-PREDN = 20beta-dihydroprednisone
  20αH-PREDL = 20alpha-dihydroprednisolone
  20βH-PREDL = 20beta-dihydroprednisolone
  Homologues of AKR1C4 = any of AKR1C4 (F53F1.2), AKR1C4 (F53F1.3), AKR1C4 (C01G5.5), AKR1C4 (K07C5.2), AKR1C4 (exc-15), AKR1C4 (Y39G8B.1), AKR1C4 (Y39G8B.2)
PMID: 30137266, 31701669
Next: step 2

Step 2. UGT2B7,2B17,1A3 glucuronidates PRED metabolites
PRED metabolites + UDP-GlcA => H+ + UDP + glucuronidated PRED metabolite
Takes place in: cytosol
Enzyme or catalyst: UGT2B7,2B17,1A3 [endoplasmic reticulum membrane], glucuronosyltransferase activity (EC 2.4.1.17)
Where:
  PRED metabolites = any of prednisone, prednisolone, 6βOH-PREDN, 6βOH-PREDL, 20αH-PREDN, 20αH-PREDL, 20βH-PREDN, 20βH-PREDL
  6βOH-PREDN = 6beta-hydroxyprednisone
  6βOH-PREDL = 6beta-hydroxyprednisolone
  UDP-GlcA = UDP-alpha-D-glucuronate(3-)
  UGT2B7,2B17,1A3 = any of Homologues of UGT2B7, Homologues of UGT2B15
  Homologues of UGT2B7 = any of ugt-21(24-529), UGT2B7 (F10D2.8), ugt-17(24-529), ugt-43(24-529), ugt-34(24-529), ugt-16(24-529), ugt-26(24-529), ugt-39(24-529), ugt-29(24-529), ugt-32(24-529), ugt-12(24-529), ugt-11(24-529), ugt-9, ugt-7, ugt-61(24-529), ugt-64(24-529), ugt-51(24-529), UGT2B7 (C03A7.13), ugt-40(24-529), ugt-37(24-529), ugt-38(24-529), ugt-41(24-529), ugt-53(24-529), ugt-42(24-529), ugt-36(24-529), ugt-44(24-529), ugt-30(24-529), ugt-24(24-529), ugt-52(24-529), ugt-60(24-529), ugt-27(24-529), ugt-28(24-529), ugt-25(24-529), UGT2B7 (F54C1.1), ugt-46(24-529), ugt-49(24-529), ugt-1, ugt-2, ugt-48(24-529), ugt-33(24-529), ugt-15(24-529), ugt-57(24-529), ugt-65(24-529), ugt-58(24-529), ugt-62(24-529), ugt-47(24-529), ugt-59(24-529), ugt-55(24-529), ugt-56(24-529), ugt-50(24-529), ugt-54(24-529), ugt-18(24-529), ugt-3, ugt-6, ugt-4, ugt-5, ugt-10(24-529), ugt-35(24-529), ugt-31(24-529), ugt-23(24-529), ugt-45(24-529), ugt-66(24-529), ugt-63(24-529), ugt-67(24-529), ugt-8, ugt-14(24-529), ugt-13(24-529), ugt-20(24-529), ugt-19(24-529), ugt-22(24-529)
  Homologues of UGT2B15 = any of ugt-21(24-530), UGT2B15 (F10D2.8), ugt-17(24-530), ugt-43(24-530), ugt-34(24-530), ugt-16(24-530), ugt-26(24-530), ugt-39(24-530), ugt-29(24-530), ugt-32(24-530), ugt-12(24-530), ugt-11(24-530), ugt-9, ugt-7, ugt-61(24-530), ugt-64(24-530), ugt-51(24-530), UGT2B15 (C03A7.13), ugt-40(24-530), ugt-37(24-530), ugt-38(24-530), ugt-41(24-530), ugt-53(24-530), ugt-42(24-530), ugt-36(24-530), ugt-44(24-530), ugt-30(24-530), ugt-24(24-530), ugt-52(24-530), ugt-60(24-530), ugt-27(24-530), ugt-28(24-530), ugt-25(24-530), UGT2B15 (F54C1.1), ugt-46(24-530), ugt-49(24-530), ugt-1, ugt-2, ugt-48(24-530), ugt-33(24-530), ugt-15(24-530), ugt-57(24-530), ugt-65(24-530), ugt-58(24-530), ugt-62(24-530), ugt-47(24-530), ugt-59(24-530), ugt-55(24-530), ugt-56(24-530), ugt-50(24-530), ugt-54(24-530), ugt-18(24-530), ugt-3, ugt-6, ugt-4, ugt-5, ugt-10(24-530), ugt-35(24-530), ugt-31(24-530), ugt-23(24-530), ugt-45(24-530), ugt-66(24-530), ugt-63(24-530), ugt-67(24-530), ugt-8, ugt-14(24-530), ugt-13(24-530), ugt-20(24-530), ugt-19(24-530), ugt-22(24-530)
PMID: 31701669, 25800201

Participating genes (77): C01G5.5, C03A7.13, F10D2.8, F53F1.2, F53F1.3, F54C1.1, K07C5.2, Y39G8B.1, Y39G8B.2, exc-15, ugt-1, ugt-10, ugt-11, ugt-12, ugt-13, ugt-14, ugt-15, ugt-16, ugt-17, ugt-18, ugt-19, ugt-2, ugt-20, ugt-21, ugt-22, ugt-23, ugt-24, ugt-25, ugt-26, ugt-27, ugt-28, ugt-29, ugt-3, ugt-30, ugt-31, ugt-32, ugt-33, ugt-34, ugt-35, ugt-36, ugt-37, ugt-38, ugt-39, ugt-4, ugt-40, ugt-41, ugt-42, ugt-43, ugt-44, ugt-45, ugt-46, ugt-47, ugt-48, ugt-49, ugt-5, ugt-50, ugt-51, ugt-52, ugt-53, ugt-54, ugt-55, ugt-56, ugt-57, ugt-58, ugt-59, ugt-6, ugt-60, ugt-61, ugt-62, ugt-63, ugt-64, ugt-65, ugt-66, ugt-67, ugt-7, ugt-8, ugt-9